DNA replication - Paenibacillus lautus
KEGG pathway plw03030
Organism: Paenibacillus lautus (Prokaryotes > Bacteria > Bacilli > Paenibacillus)
The steps and any description are KEGG's general ones. This genome's genes are matched to them by orthology.
Class: Genetic Information Processing > Replication and repair

Genes
- D5F53_07220: 3'-5' exonuclease [K02342; EC 2.7.7.7]
- D5F53_05225: DNA polymerase III subunit alpha [K02337; EC 2.7.7.7]
- D5F53_09510: PolC-type DNA polymerase III [K03763; EC 2.7.7.7]
- dnaX (D5F53_28960): DNA polymerase III subunit gamma/tau [K02343; EC 2.7.7.7]
- holB (D5F53_29855): DNA polymerase III subunit delta' [K02341; EC 2.7.7.7]
- holA (D5F53_21010): DNA polymerase III subunit delta [K02340; EC 2.7.7.7]
- dnaN (D5F53_29945): DNA polymerase III subunit beta [K02338; EC 2.7.7.7]
- dnaB (D5F53_29350): replicative DNA helicase [K02314; EC 5.6.2.3]
- dnaB (D5F53_30155): replicative DNA helicase [K02314; EC 5.6.2.3]
- D5F53_20785: DNA primase [K02316; EC 2.7.7.101]
- ssb (D5F53_29370): single-stranded DNA-binding protein [K03111]
- ssb (D5F53_30075): single-stranded DNA-binding protein [K03111]
- D5F53_01700: ribonuclease H [K03469; EC 3.1.26.4]
- D5F53_09190: ribonuclease HII [K03470; EC 3.1.26.4]
- polA (D5F53_05350): DNA polymerase I [K02335; EC 2.7.7.7]
- ligA (D5F53_00875): NAD-dependent DNA ligase LigA [K01972; EC 6.5.1.2]
